MapMan bin: Nutrient uptake > phosphorus assimilation > phosphate signalling > regulatory protein (SPX)
Species: Spirodela polyrhiza
Database: MapMan bin assignment (PLAZA 5.0)
Identifier: 25.3.1.2
Parent bin: Nutrient uptake > phosphorus assimilation > phosphate signalling

Genes assigned to this bin (3):
- Spipo0G0171700
- Spipo19G0029900
- Spipo27G0003900
